Organism: Streptomonospora alba. Proteins placed by automatic annotation (unreviewed entries).

Sub-pathway: XMP from IMP
Step 1 of 1: IMP dehydrogenase (EC 1.1.1.205). Genes: guaB (LP52_00790, A0A0C2FM12)
  IMP + NAD(+) + H2O = XMP + NADH + H(+) [RHEA:11708]

Pathway: XMP biosynthesis via de novo pathway (purine metabolism) in Streptomonospora alba.
